A KEGG organism pathway
Organism: Geobacter anodireducens (Prokaryotes > Bacteria > Thermodesulfobacteriota > Geobacter)
Projected from a reference pathway through KEGG orthologs, so not all of it need apply to this organism.
Only part of this genome's gene assignments is listed here.

## Reactions
  L-Methionine => S-Adenosyl-L-methionine. Orthophosphate + Diphosphate + S-Adenosyl-L-methionine <=> ATP + L-Methionine + H2O (R00177, EC 2.5.1.6). Catalysed by S-adenosylmethionine synthetase: A2G06_07455, A2G06_12080.
  3-Dehydroshikimate => 3,5-Dehydroshikimate. 3-Dehydroshikimate + NADP+ <=> 3,5-Dehydroshikimate + NADPH + H+ (R12885, EC 1.1.1.25). Catalysed by shikimate dehydrogenase: aroE (A2G06_09540).

This pathway is Biosynthesis of various plant secondary metabolites - Geobacter anodireducens.
KEGG pathway gao00999
Class: Metabolism > Biosynthesis of other secondary metabolites
